# Lipid metabolism > phytosterol biosynthesis > phytosterol C4-demethylation complex > 3-beta hydroxysteroid dehydrogenase component CSD

Organism: Triticum turgidum
Source: MapMan bin assignment (PLAZA 5.0)

Genes assigned to this bin (8):
TRITD4Bv1G089430, TRITD3Bv1G273160, TRITD4Av1G097000, TRITD5Bv1G164790, TRITD7Bv1G225400, TRITD6Bv1G067920, TRITD7Av1G272560, TRITD5Av1G002520

Identifier: 5.5.2.3
Parent bin: Lipid metabolism > phytosterol biosynthesis > phytosterol C4-demethylation complex
